EMBL GEMs Streptomyces specialis type strain GW41 1564: genome-scale metabolic model of Streptomyces specialis type strain GW41 1564
Built automatically with CarveMe from the RefSeq genome (Machado et al. 2018, PMID 30192979).

The model has 1452 reactions, 1079 metabolites and 823 genes. Metabolites by compartment: cytosol 774, periplasm 161, extracellular space 144.
The model file names no subsystems; reactions are grouped by the subsystem or pathway that their identifiers have in BiGG, VMH, KEGG or MetaCyc, so a group may be only a fragment of its pathway.

Subsystems (reactions, genes):
- Exchange and demand reactions: 145, 0
- Cofactor and Prosthetic Group Biosynthesis: 114, 106
- Transport, Inner Membrane: 99, 50
- Cell Envelope Biosynthesis: 98, 43
- Nucleotide Salvage Pathway: 81, 55
- Transport, Outer Membrane Porin: 74, 2
- Alternate Carbon Metabolism: 68, 76
- Glycerophospholipid metabolism: 53, 18
- Membrane Lipid Metabolism: 52, 27
- Transport: 48, 43
- Arginine and proline metabolism: 34, 37
- Inorganic Ion Transport and Metabolism: 29, 19
- Transport, extracellular: 23, 15
- Reactions with no subsystem: 21, 13
- PHAs Metabolism: 20, 2
- Purine and Pyrimidine Biosynthesis: 20, 22
- Murein Recycling: 19, 19
- Methionine Metabolism: 19, 15
- Tyrosine, Tryptophan, and Phenylalanine Metabolism: 19, 20
- Valine, leucine, and isoleucine metabolism: 18, 17
- Glycolysis / Gluconeogenesis: 17, 30
- Histidine metabolism: 16, 18
- Transport, Outer Membrane: 15, 2
- Folate Metabolism: 14, 13
- Threonine and Lysine Metabolism: 13, 21
- Membrane Metabolism: 12, 6
- Citric Acid Cycle: 11, 15
- Oxidative Phosphorylation: 11, 17
- Vitamins and Cofactor Biosynthesis: 10, 9
- Cysteine Metabolism: 10, 15
- Fatty Acid Metabolism: 10, 8
- Murein Biosynthesis: 10, 4
- Aromatic Compounds Degradation, B Ketoadipate pathway: 9, 7
- Pyruvate metabolism: 9, 13
- Nitrogen metabolism: 8, 4
- Amino acids and related molecules: 8, 6
- Glycine and Serine Metabolism: 8, 10
- Phosphate and sulfur: 8, 1
- Pentose phosphate pathway: 8, 8
- Tyrosine metabolism: 7, 7
- Carbohydrates and related molecules: 7, 3
- Central Metabolism: 7, 11
- Anaplerotic Reactions: 7, 7
- Lysine metabolism: 6, 5
- Fatty acid activation: 6, 6
- 4 hydroxyphenylacetate catabolism: 5, 3
- Lipids: 5, 5
- Alanine and Aspartate Metabolism: 5, 8
- Redox Metabolism: 5, 7
- TCA cycle: 4, 4
- Glycine, serine and threonine metabolism: 4, 5
- Polyprenyl Metabolism: 4, 1
- Valine, leucine and isoleucine degradation: 4, 2
- Sulfur metabolism: 4, 3
- Galactose metabolism: 4, 1
- Aromatic Acid Breakdown: 3, 4
- Fatty Acid Degradation: 3, 9
- Nucleotide Metabolism: 3, 3
- Amino Acid Metabolism: 3, 7
- Glycerolipid metabolism: 3, 4
- Methylglyoxal Metabolism: 3, 6
- Aromatic Compound degradation: 3, 3
- Membrane bioenergetics: 3, 4
- Glutamate metabolism: 3, 4
- Glyoxylate Metabolism: 3, 2
- Glycine, serine, alanine, and threonine metabolism: 3, 2
- Propanoate metabolism: 2, 6
- Nucleotides: 2, 3
- Purine synthesis: 2, 1
- Coenzymes and prosthetic groups: 2, 2
- Alternate Carbon and Nitrogen source, Amines and Polyamines Metabolism: 2, 2
- Butanoate metabolism: 2, 3
- Aromatic Compounds Degradation, Toluene Pathway: 2, 2
- Transport, ABC system: 2, 9
- Pyrimidine metabolism: 2, 2
- Purine metabolism: 2, 1
- Riboflavin metabolism: 2, 3
- Glyoxylate and dicarboxylate metabolism: 2, 3
- Channel-type facilitator: 2, 2
- Fructose and mannose metabolism: 2, 4
- Mannitol Metabolism: 2, 1
- Sugar Metabolism: 2, 2
- Biomass and maintenance functions: 2, 3
- Gluconeogenesis: 2, 4
- Respiration: 2, 2
- Benzoate degradation: 1, 1
- Aminosugars metabolism: 1, 1
- Thiamine metabolism: 1, 1
- IMP Biosynthesis: 1, 3
- Ubiquinone Biosynthesis: 1, 1
- beta-Alanine metabolism: 1, 0
- Other Amino Acid Metabolism: 1, 0
- Folate biosynthesis: 1, 1
- UTP/CTP de novo Synthesis: 1, 1
- Methane metabolism: 1, 2
- Iron uptake and metabolism: 1, 0
- Energy Metabolism: 1, 0
- Respiratory chain: 1, 2
- One carbon pool by folate: 1, 2
- Calvin cycle/Pentose phosphate pathway: 1, 0
- Glutathione metabolism: 1, 1
- Putative Transporters: 1, 1
- Terpenoid backbone biosynthesis: 1, 1
- Starch and sucrose metabolism: 1, 2
- Photosynthesis: 1, 1
- Inositol phosphate metabolism: 1, 1
- 1 2 Propanediol Catabolism: 1, 0
- Nicotinate and nicotinamide metabolism: 1, 1
- Other: 1, 0
- NAD Metabolism: 1, 0
- Photorespiration/Glyoxylate Degredation: 1, 0
- CoA Biosynthesis: 1, 1
- Vitamin B6 metabolism: 1, 1
- Pyridoxine Metabolism: 1, 1
- Secondary transporters: 1, 0
- Cofactor Metabolism: 1, 1
- Alanine, aspartate and glutamate metabolism: 1, 0
- Oxidoreduction of electron transfer metabolites: 1, 1
- Cofactor and Prosthetic Group Metabolism: 1, 3
- Tryptophan metabolism: 1, 2
- Nucleotides and nucleic acids: 1, 0

Biomass reaction Biomass reaction: 0.000215957 10-Formyltetrahydrofolate + 0.497466 L-Alanine + 0.000215957 S-Adenosyl-L-methionine + 0.286451 L-Arginine + 0.233442 L-Asparagine + 0.233442 L-Aspartate + 52.4155 ATP + 0.00504062 Calcium + 0.00504062 Chloride + 0.000557809 Coenzyme A + 9.68419e-05 Co2+ + 0.129292 CTP + 0.000686609 Cu2+ + 0.0886878 L-Cysteine + 0.0253397 DATP + 0.0261638 DCTP + 0.0261638 DGTP + 0.0253397 DTTP + 0.000215957 Flavin adenine dinucleotide oxidized + 0.00650293 Fe2+ + 0.00756142 Fe3+ + 0.254849 L-Glutamine + 0.254849 L-Glutamate + 0.59329 Glycine + 0.208303 GTP + 47.0666 H2O + 0.0917461 L-Histidine + 0.281354 L-Isoleucine + 0.189029 Potassium + 0.436303 L-Leucine + 0.332324 L-Lysine + 0.148832 L-Methionine + 0.00840103 Magnesium + 0.000215957 5,10-Methylenetetrahydrofolate + 0.000669178 Mn2+ + 9.68419e-05 Menaquinol 8 + 0.00177318 Nicotinamide adenine dinucleotide + 0.000432883 Nicotinamide adenine dinucleotide phosphate + 0.179414 L-Phenylalanine + 0.214074 L-Proline + 0.000215957 Pyridoxal 5'-phosphate + 0.000215957 Riboflavin + 0.208977 L-Serine + 0.004201 Sulfate + 0.000215957 5,6,7,8-Tetrahydrofolate + 0.000215957 Thiamine diphosphate + 0.245675 L-Threonine + 0.0550478 L-Tryptophan + 0.133541 L-Tyrosine + 0.0968419 Undecaprenyl-diphospho-N-acetylmuramoyl-(N-acetylglucosamine)-L-ala-D-glu-meso-2,6-diaminopimeloyl-D-ala-D-ala + 0.139553 UTP + 0.409798 L-Valine + 0.000330231 Zinc => 52.2462 ADP + 52.2462 H+ + 52.242 Phosphate + 0.749462 Diphosphate